# Redox homeostasis > thiol-based redox regulation > methionine sulfoxide reductase activities > methionine S-enantiomer sulfoxide reductase (MsrA)

Organism: Cucumis sativus L.
Source: MapMan bin assignment (PLAZA 5.0)

Genes assigned to this bin (2):
- CsaV3_1G000860
- CsaV3_6G046980

Identifier: 10.4.4.1
Parent bin: Redox homeostasis > thiol-based redox regulation > methionine sulfoxide reductase activities
